A KEGG organism pathway
Organism: Pseudomonas kurunegalensis (Prokaryotes > Bacteria > other Gammaproteobacteria > Pseudomonas)
Projected from a reference pathway through KEGG orthologs, so not all of it need apply to this organism.

Reaction sequence 1 (genes listed for only part of it):
Step 1: Pyruvate => (R)-2-Methylmalate. Reaction R07399. No gene is listed for this step.
Step 2: (R)-2-Methylmalate <=> 2-Methylmaleate. (R)-2-Methylmalate <=> 2-Methylmaleate + H2O (R03896, EC 4.2.1.35). Catalysed by 3-isopropylmalate/(R)-2-methylmalate dehydratase large subunit: leuC (QQ992_07890); 3-isopropylmalate/(R)-2-methylmalate dehydratase small subunit: leuD (QQ992_07895).
Step 3: 2-Methylmaleate <=> D-erythro-3-Methylmalate. 2-Methylmaleate + H2O <=> D-erythro-3-Methylmalate (R03898, EC 4.2.1.35). Catalysed by 3-isopropylmalate/(R)-2-methylmalate dehydratase large subunit: leuC; 3-isopropylmalate/(R)-2-methylmalate dehydratase small subunit: leuD.
Step 4: D-erythro-3-Methylmalate <=> 2-Oxobutanoate. 2-Oxobutanoate + CO2 + NADH + H+ <=> D-erythro-3-Methylmalate + NAD+ (R00994, EC 1.1.1.85). Catalysed by 3-isopropylmalate dehydrogenase: leuB (QQ992_07905).

Further reactions:
  Pyruvate => Parapyruvate. Parapyruvate <=> 2 Pyruvate (R00008, EC 4.1.3.17). Catalysed by 4-hydroxy-4-methyl-2-oxoglutarate aldolase: QQ992_14560.
  Pyruvate => (S)-2-Acetolactate. (S)-2-Acetolactate + CO2 <=> 2 Pyruvate (R00226, EC 2.2.1.6). Catalysed by acetolactate synthase I/II/III large subunit: QQ992_12475, QQ992_12690, QQ992_15855, QQ992_17735, QQ992_22015, QQ992_22865, QQ992_24230; acetolactate synthase I/III small subunit: ilvN (QQ992_24225).
  Itaconate <=> Itaconyl-CoA. ATP + Itaconate + CoA <=> ADP + Orthophosphate + Itaconyl-CoA (R02404, EC 6.2.1.5). Catalysed by succinyl-CoA synthetase alpha subunit: sucD (QQ992_19295); succinyl-CoA synthetase beta subunit: sucC (QQ992_19300).
  Itaconyl-CoA <=> Itaconate. Succinyl-CoA + Itaconate <=> Succinate + Itaconyl-CoA (R02407, EC 2.8.3.-). Catalysed by itaconate CoA-transferase: QQ992_14615.
  (3S)-Citramalyl-CoA <=> Pyruvate. (3S)-Citramalyl-CoA <=> Acetyl-CoA + Pyruvate (R00237, EC 4.1.3.25). Catalysed by (S)-citramalyl-CoA lyase: QQ992_14635.
  (3S)-Citramalyl-CoA <=> Itaconyl-CoA. (3S)-Citramalyl-CoA <=> Itaconyl-CoA + H2O (R02491, EC 4.2.1.56). Catalysed by itaconyl-CoA hydratase / mesaconyl-C4 CoA hydratase: QQ992_14630.
  (S)-2-Methylmalate <=> (3S)-Citramalyl-CoA. Succinyl-CoA + (S)-2-Methylmalate <=> Succinate + (3S)-Citramalyl-CoA (R03154, EC 2.8.3.22). Catalysed by itaconate CoA-transferase: QQ992_14615.

Name of this pathway: C5-Branched dibasic acid metabolism - Pseudomonas kurunegalensis
KEGG pathway pkk00660
Class: Metabolism > Carbohydrate metabolism
